Leukotriene B4 biosynthesis in Catharus fuscescens

Class: Lipid metabolism. Proteins placed by automatic annotation (unreviewed entries).

Member: leukotriene-A4 hydrolase (EC 3.3.2.6). Genes: Lta4h (CATFUS_R04679, A0A7L2D7E8)
  leukotriene A4 + H2O = leukotriene B4 [RHEA:22324]
